Organism: Bacteroides intestinalis. Proteins placed by automatic annotation (unreviewed entries).

Sub-pathway: 3-deoxy-D-manno-octulosonate from D-ribulose 5-phosphate
Step 2 of 3: 3-deoxy-8-phosphooctulonate synthase (EC 2.5.1.55). Genes: EAJ06_09185 (A0A3E4IMB0)
  D-arabinose 5-phosphate + phosphoenolpyruvate + H2O = 3-deoxy-alpha-D-manno-2-octulosonate-8-phosphate + phosphate [RHEA:14053]

Pathway: 3-deoxy-D-manno-octulosonate biosynthesis (carbohydrate biosynthesis) in Bacteroides intestinalis.
